GnRH signaling pathway - Phalacrocorax aristotelis (European shag)
KEGG pathway parx04912
Organism: Phalacrocorax aristotelis (European shag) (Eukaryotes > Animals > Birds > other Neoaves)
Genes are placed on KEGG's reference pathway by orthology. The organism may not use every step.
Only part of this genome's gene assignments is listed here.
Class: Organismal Systems > Endocrine system

## Interactions and regulation (reference wiring, genes placed by orthology)
142048184 [GNRHR]/142060587 [GNRHR] activates GNAS and GNA11/142050120 [GNAQ].
GNAS activates ADCY1 group (ADCY1, ADCY2, ADCY3, ADCY5, ADCY6, ADCY7, ADCY8, ADCY9).
ADCY1 group is linked to PRKACB via 3',5'-Cyclic AMP.
PRKACB activates ATF4 by phosphorylation.
GNA11/142050120 [GNAQ] activates PLCB1/PLCB4/PLCB2.
PLCB1/PLCB4/PLCB2 is linked to ITPR1/ITPR2 via D-myo-Inositol 1,4,5-trisphosphate.
PLCB1/PLCB4/PLCB2 is linked to PRKCA/PRKCB/PRKCD via Diacylglycerol.
ITPR1/ITPR2 is linked to CALM2 group (CALM2, CALML4, CALM1, 142048795 [CALM], 142051932 [CALM]) via Calcium cation.
CALM2 group activates CAMK2D group (CAMK2D, CAMK2A, CAMK2G, CAMK2B).
PRKCA/PRKCB/PRKCD acts indirectly on MAP3K2 group (MAP3K2, MAP3K3, MAP3K4, 142052346 [MAP3K3]), MAPK7, 142062741 [PLA2G4], PLD1, SRC and PTK2B.
PRKCA/PRKCB/PRKCD activates RAF1 by phosphorylation.
MAP3K2 group activates MAP2K3/MAP2K6 by phosphorylation.
MAP2K3/MAP2K6 activates MAPK11 group (MAPK11, MAPK12, MAPK13, MAPK14) by phosphorylation.
SRC acts indirectly on CDC42.
SRC activates EGFR by phosphorylation.
SRC indirectly activates HRAS/KRAS/NRAS.
EGFR activates GRB2.
GRB2 activates SOS1/SOS2.
SOS1/SOS2 activates HRAS/KRAS/NRAS.
HRAS/KRAS/NRAS activates RAF1.
RAF1 activates MAP2K1/MAP2K2 by phosphorylation.
MAP2K1/MAP2K2 activates MAPK1 by phosphorylation.
MMP2 activates HBEGF.
HBEGF activates EGFR.
MAP2K4/MAP2K7 activates MAPK10/MAPK9/MAPK8 by phosphorylation.
MAPK10/MAPK9/MAPK8 activates JUN by phosphorylation.

## Genes
PLD1 (142059631): phospholipase D1/2 [K01115; EC 3.1.4.4]
MMP2 (142061081): matrix metalloproteinase-2 (gelatinase A) [K01398; EC 3.4.24.24]
142048795: calmodulin [K02183]
142051932: calmodulin [K02183]
CALM2 (142055312): calmodulin [K02183]
CALML4 (142060510): calmodulin [K02183]
CALM1 (142061962): calmodulin [K02183]
PRKCA (142065433): classical protein kinase C alpha type [K02677; EC 2.7.11.13]
HRAS (142057765): GTPase HRas [K02833]
SOS1 (142055046): son of sevenless [K03099]
SOS2 (142062221): son of sevenless [K03099]
142048184: gonadotropin-releasing hormone II receptor-like [K04280]
142060587: gonadotropin-releasing hormone receptor-like [K04280]
PRKACB (142059302): protein kinase A [K04345; EC 2.7.11.11]
EGFR (142052911): epidermal growth factor receptor [K04361; EC 2.7.10.1]
GRB2 (142065180): growth factor receptor-bound protein 2 [K04364]
RAF1 (142058825): RAF proto-oncogene serine/threonine-protein kinase [K04366; EC 2.7.11.1]
MAP2K1 (142060493): mitogen-activated protein kinase kinase 1 [K04368; EC 2.7.12.2]
MAP2K2 (142049604): mitogen-activated protein kinase kinase 2 [K04369; EC 2.7.12.2]
MAPK1 (142065014): mitogen-activated protein kinase 1/3 [K04371; EC 2.7.11.24]
ATF4 (142049708): cyclic AMP-dependent transcription factor ATF-4 [K04374]
CDC42 (142066584): cell division control protein 42 [K04393]
MAP3K2 (142057318): mitogen-activated protein kinase kinase kinase 2 [K04420; EC 2.7.11.25]
142052346: mitogen-activated protein kinase kinase kinase 3 [K04421; EC 2.7.11.25]
MAP3K3 (142068010): mitogen-activated protein kinase kinase kinase 3 [K04421; EC 2.7.11.25]
MAP3K4 (142054880): mitogen-activated protein kinase kinase kinase 4 [K04428; EC 2.7.11.25]
MAP2K4 (142065509): mitogen-activated protein kinase kinase 4 [K04430; EC 2.7.12.2]
MAP2K7 (142051167): mitogen-activated protein kinase kinase 7 [K04431; EC 2.7.12.2]
MAP2K3 (142062445): mitogen-activated protein kinase kinase 3 [K04432; EC 2.7.12.2]
MAP2K6 (142065226): mitogen-activated protein kinase kinase 6 [K04433; EC 2.7.12.2]
MAPK10 (142056097): mitogen-activated protein kinase 8/9/10 (c-Jun N-terminal kinase) [K04440; EC 2.7.11.24]
MAPK9 (142061558): mitogen-activated protein kinase 8/9/10 (c-Jun N-terminal kinase) [K04440; EC 2.7.11.24]
MAPK8 (142063599): mitogen-activated protein kinase 8/9/10 (c-Jun N-terminal kinase) [K04440; EC 2.7.11.24]
MAPK11 (142051760): p38 MAP kinase [K04441; EC 2.7.11.24]
MAPK12 (142051761): p38 MAP kinase [K04441; EC 2.7.11.24]
MAPK13 (142067014): p38 MAP kinase [K04441; EC 2.7.11.24]
MAPK14 (142067015): p38 MAP kinase [K04441; EC 2.7.11.24]
JUN (142059104): transcription factor AP-1 [K04448]
MAPK7 (142049158): mitogen-activated protein kinase 7 [K04464; EC 2.7.11.24]
CAMK2D (142055992): calcium/calmodulin-dependent protein kinase (CaM kinase) II [K04515; EC 2.7.11.17]
CAMK2A (142061530): calcium/calmodulin-dependent protein kinase (CaM kinase) II [K04515; EC 2.7.11.17]
CAMK2G (142064446): calcium/calmodulin-dependent protein kinase (CaM kinase) II [K04515; EC 2.7.11.17]
CAMK2B (142068163): calcium/calmodulin-dependent protein kinase (CaM kinase) II [K04515; EC 2.7.11.17]
GNAS (142064145): guanine nucleotide-binding protein G(s) subunit alpha [K04632]
142050120: guanine nucleotide-binding protein G(q) subunit alpha [K04634]
GNA11 (142049234): guanine nucleotide-binding protein subunit alpha-11 [K04635]
CACNA1C (142067249): voltage-dependent calcium channel L type alpha-1C [K04850]
CACNA1D (142058635): voltage-dependent calcium channel L type alpha-1D [K04851]
CACNA1F (142051350): voltage-dependent calcium channel L type alpha-1F [K04853]
ITPR1 (142058447): inositol 1,4,5-triphosphate receptor type 1 [K04958]
ITPR2 (142066307): inositol 1,4,5-triphosphate receptor type 2 [K04959]
SRC (142063930): tyrosine-protein kinase Src [K05704; EC 2.7.10.2]
PLCB1 (142054956): phosphatidylinositol phospholipase C, beta [K05858; EC 3.1.4.11]
PLCB4 (142054958): phosphatidylinositol phospholipase C, beta [K05858; EC 3.1.4.11]
PLCB2 (142058107): phosphatidylinositol phospholipase C, beta [K05858; EC 3.1.4.11]
PTK2B (142054192): focal adhesion kinase 2 [K05871; EC 2.7.10.2]
PRKCD (142058716): novel protein kinase C delta type [K06068; EC 2.7.11.13]
KRAS (142066366): GTPase KRas [K07827]
NRAS (142067002): GTPase NRas [K07828]
ADCY1 (142052919): adenylate cyclase 1 [K08041; EC 4.6.1.1]
ADCY2 (142053140): adenylate cyclase 2 [K08042; EC 4.6.1.1]
ADCY3 (142054227): adenylate cyclase 3 [K08043; EC 4.6.1.1]
ADCY5 (142057287): adenylate cyclase 5 [K08045; EC 4.6.1.1]
ADCY6 (142048634): adenylate cyclase 6 [K08046; EC 4.6.1.1]
ADCY7 (142061053): adenylate cyclase 7 [K08047; EC 4.6.1.1]
ADCY8 (142053761): adenylate cyclase 8 [K08048; EC 4.6.1.1]
ADCY9 (142062879): adenylate cyclase 9 [K08049; EC 4.6.1.1]
CGA (142054533): glycoprotein hormones alpha chain [K08522]
HBEGF (142061397): heparin-binding EGF-like growth factor [K08523]
142062741: cytosolic phospholipase A2 epsilon-like [K16342; EC 3.1.1.4]
PRKCB (142062348): classical protein kinase C beta type [K19662; EC 2.7.11.13]
